A KEGG organism pathway
Organism: Cheilinus undulatus (humphead wrasse) (Eukaryotes > Animals > Fishes > other Teleostei)
The steps and any description are KEGG's general ones. This genome's genes are matched to them by orthology.

[Reaction sequence 1]
Step 1: alpha-D-Glucose => alpha-D-Glucose 6-phosphate. ATP + alpha-D-Glucose <=> ADP + alpha-D-Glucose 6-phosphate (R01786, EC 2.7.1.1). Catalysed by hexokinase: 121508726, hk2 (121510438), hk1 (121514523), 121514537, 121519340. Alternatively: alpha-D-Glucose + ADP <=> alpha-D-Glucose 6-phosphate + AMP (R09085, EC 2.7.1.147). Catalysed by ADP-dependent glucokinase: adpgk2 (121513403), adpgk (121515601).
Step 2: alpha-D-Glucose 6-phosphate <=> D-Fructose 6-phosphate (R13199, EC 5.3.1.9). Catalysed by glucose-6-phosphate isomerase: gpib (121509525), 121515149.
Step 3: D-Fructose 6-phosphate => D-Fructose 1,6-bisphosphate. ATP + D-Fructose 6-phosphate <=> ADP + D-Fructose 1,6-bisphosphate (R00756, EC 2.7.1.11). Catalysed by 6-phosphofructokinase 1: pfkmb (121506840), pfkma (121518172), 121519788, pfkla (121522483), pfkpa (121527539).
Step 4: D-Fructose 1,6-bisphosphate <=> Glycerone phosphate + D-Glyceraldehyde 3-phosphate (R01068, EC 4.1.2.13). Catalysed by fructose-bisphosphate aldolase, class I: aldob (121516773), aldocb (121518630), aldoca (121522672), aldoab (121528860).
Step 5: Glycerone phosphate <=> D-Glyceraldehyde 3-phosphate. D-Glyceraldehyde 3-phosphate <=> Glycerone phosphate (R01015, EC 5.3.1.1). Catalysed by triosephosphate isomerase (TIM): tpi1b (121514304), tpi1a (121523240).
Step 6: D-Glyceraldehyde 3-phosphate <=> 3-Phospho-D-glyceroyl phosphate. D-Glyceraldehyde 3-phosphate + Orthophosphate + NAD+ <=> 3-Phospho-D-glyceroyl phosphate + NADH + H+ (R01061, EC 1.2.1.12). Catalysed by glyceraldehyde 3-phosphate dehydrogenase (phosphorylating): gapdh (121513561), 121523714, 121523887; glyceraldehyde-3-phosphate dehydrogenase (phosphorylating), spermatogenic: gapdhs (121513302).
Step 7: 3-Phospho-D-glyceroyl phosphate <=> 3-Phospho-D-glycerate. ATP + 3-Phospho-D-glycerate <=> ADP + 3-Phospho-D-glyceroyl phosphate (R01512, EC 2.7.2.3). Catalysed by phosphoglycerate kinase: pgk1 (121518722).
Step 8: 3-Phospho-D-glycerate <=> 2-Phospho-D-glycerate. 2-Phospho-D-glycerate <=> 3-Phospho-D-glycerate (R01518, EC 5.4.2.11). Catalysed by 2,3-bisphosphoglycerate-dependent phosphoglycerate mutase: pgam1b (121507884), 121511595, pgam2 (121525302); bisphosphoglycerate/phosphoglycerate mutase: bpgm (121515662).
Step 9: 2-Phospho-D-glycerate <=> Phosphoenolpyruvate. 2-Phospho-D-glycerate <=> Phosphoenolpyruvate + H2O (R00658, EC 4.2.1.11). Catalysed by enolase 1/2/3: eno3 (121504493), eno1b (121507052), 121513954, eno1a (121517660), eno2 (121523951).
Step 10: Phosphoenolpyruvate => Pyruvate. ATP + Pyruvate <=> ADP + Phosphoenolpyruvate (R00200, EC 2.7.1.40). Catalysed by pyruvate kinase: pklr (121513490), 121515738, pkma (121523135).

[Reaction sequence 2]
Step 1: Oxaloacetate => Phosphoenolpyruvate. GTP + Oxaloacetate <=> GDP + Phosphoenolpyruvate + CO2 (R00431, EC 4.1.1.32). Catalysed by phosphoenolpyruvate carboxykinase (GTP): pck1 (121507522), pck2 (121527712). Alternatively: ITP + Oxaloacetate <=> IDP + Phosphoenolpyruvate + CO2 (R00726, EC 4.1.1.32). Catalysed by phosphoenolpyruvate carboxykinase (GTP): pck1, pck2.
Step 2: Phosphoenolpyruvate <=> 2-Phospho-D-glycerate. Reaction R00658 (eno3, eno1b, 121513954, eno1a, eno2), as in step 9 of reaction sequence 1.
Step 3: 2-Phospho-D-glycerate <=> 3-Phospho-D-glycerate. Reaction R01518 (pgam1b, 121511595, pgam2, bpgm), as in step 8 of reaction sequence 1.
Step 4: 3-Phospho-D-glycerate <=> 3-Phospho-D-glyceroyl phosphate. Reaction R01512 (pgk1), as in step 7 of reaction sequence 1.
Step 5: 3-Phospho-D-glyceroyl phosphate <=> D-Glyceraldehyde 3-phosphate. Reaction R01061 (gapdh, 121523714, 121523887, gapdhs), as in step 6 of reaction sequence 1.
Step 6: D-Glyceraldehyde 3-phosphate <=> Glycerone phosphate. Reaction R01015 (tpi1b, tpi1a), as in step 5 of reaction sequence 1.
Step 7: Glycerone phosphate + D-Glyceraldehyde 3-phosphate <=> D-Fructose 1,6-bisphosphate. Reaction R01068 (aldob, aldocb, aldoca, aldoab), as in step 4 of reaction sequence 1.
Step 8: D-Fructose 1,6-bisphosphate => D-Fructose 6-phosphate. D-Fructose 1,6-bisphosphate + H2O <=> D-Fructose 6-phosphate + Orthophosphate (R00762, EC 3.1.3.11). Catalysed by fructose-1,6-bisphosphatase I: 121509838, fbp2 (121509885), fbp1b (121524695).

[Reaction sequence 3]
Step 1: Pyruvate + Thiamin diphosphate => 2-(alpha-Hydroxyethyl)thiamine diphosphate. Pyruvate + Thiamin diphosphate <=> 2-(alpha-Hydroxyethyl)thiamine diphosphate + CO2 (R00014, EC 1.2.4.1). Catalysed by pyruvate dehydrogenase E1 component subunit alpha: pdha1a (121518884), pdha1b (121527142); pyruvate dehydrogenase E1 component subunit beta: pdhb (121507280).
Step 2: 2-(alpha-Hydroxyethyl)thiamine diphosphate + Enzyme N6-(lipoyl)lysine <=> [Dihydrolipoyllysine-residue acetyltransferase] S-acetyldihydrolipoyllysine + Thiamin diphosphate (R03270, EC 1.2.4.1). Catalysed by pyruvate dehydrogenase E1 component subunit alpha: pdha1a, pdha1b; pyruvate dehydrogenase E1 component subunit beta: pdhb.
Step 3: [Dihydrolipoyllysine-residue acetyltransferase] S-acetyldihydrolipoyllysine <=> Acetyl-CoA + Enzyme N6-(dihydrolipoyl)lysine. Acetyl-CoA + Enzyme N6-(dihydrolipoyl)lysine <=> CoA + [Dihydrolipoyllysine-residue acetyltransferase] S-acetyldihydrolipoyllysine (R02569, EC 2.3.1.12). Catalysed by pyruvate dehydrogenase E2 component (dihydrolipoyllysine-residue acetyltransferase): dlat (121519151).
- Alternative to steps 1-3: Pyruvate => Acetyl-CoA. Pyruvate + CoA + NAD+ <=> Acetyl-CoA + CO2 + NADH + H+ (R00209, EC 1.2.1.104). Catalysed by pyruvate dehydrogenase E1 component subunit alpha: pdha1a, pdha1b; pyruvate dehydrogenase E1 component subunit beta: pdhb; dihydrolipoyl dehydrogenase: dldh (121515237); pyruvate dehydrogenase E2 component (dihydrolipoyllysine-residue acetyltransferase): dlat.
Step 4: Enzyme N6-(dihydrolipoyl)lysine <=> Enzyme N6-(lipoyl)lysine. Enzyme N6-(dihydrolipoyl)lysine + NAD+ <=> Enzyme N6-(lipoyl)lysine + NADH + H+ (R07618, EC 1.8.1.4). Catalysed by dihydrolipoyl dehydrogenase: dldh.

[Further reactions]
- alpha-D-Glucose <=> beta-D-Glucose (R01602, EC 5.1.3.3). Catalysed by aldose 1-epimerase: galm (121511561).
- beta-D-Glucose => beta-D-Glucose 6-phosphate. ATP + beta-D-Glucose <=> ADP + beta-D-Glucose 6-phosphate (R01600, EC 2.7.1.1). Catalysed by hexokinase: 121508726, hk2, hk1, 121514537, 121519340.
- beta-D-Glucose <=> beta-D-Glucose 6-phosphate. beta-D-Glucose + ADP <=> beta-D-Glucose 6-phosphate + AMP (R09086, EC 2.7.1.147). Catalysed by ADP-dependent glucokinase: adpgk2, adpgk.
- alpha-D-Glucose 6-phosphate => alpha-D-Glucose. alpha-D-Glucose 6-phosphate + H2O <=> alpha-D-Glucose + Orthophosphate (R01788, EC 3.1.3.9). Catalysed by glucose-6-phosphatase: 121523110, g6pc1a.2 (121528329), g6pc1a.1 (121528331), g6pc3 (121528397).
- alpha-D-Glucose 6-phosphate <=> beta-D-Glucose 6-phosphate (R02739, EC 5.3.1.9). Catalysed by glucose-6-phosphate isomerase: gpib, 121515149.
- alpha-D-Glucose 6-phosphate <=> beta-D-Fructose 6-phosphate (R02740, EC 5.3.1.9). Catalysed by glucose-6-phosphate isomerase: gpib, 121515149.
- 3-Phospho-D-glyceroyl phosphate <=> 2,3-Bisphospho-D-glycerate (R01662, EC 5.4.2.4). Catalysed by bisphosphoglycerate/phosphoglycerate mutase: bpgm.
- 2,3-Bisphospho-D-glycerate <=> 3-Phospho-D-glycerate. 2,3-Bisphospho-D-glycerate + Protein histidine <=> 3-Phospho-D-glycerate + Protein N(tau)-phospho-L-histidine (R01516, EC 5.4.2.11). Catalysed by bisphosphoglycerate/phosphoglycerate mutase: bpgm.
- 2,3-Bisphospho-D-glycerate => 2-Phospho-D-glycerate. 2,3-Bisphospho-D-glycerate + H2O <=> 2-Phospho-D-glycerate + Orthophosphate (R09532, EC 3.1.3.80). Catalysed by multiple inositol-polyphosphate phosphatase / 2,3-bisphosphoglycerate 3-phosphatase: 121510753, 121510956.
- Acetate => Acetyl-CoA. ATP + Acetate + CoA <=> AMP + Diphosphate + Acetyl-CoA (R00235, EC 6.2.1.1). Catalysed by acetyl-CoA synthetase: 121511249, 121517791, acss2l (121520376), 121521098.
- Acetaldehyde <=> Acetate. Acetaldehyde + NAD+ + H2O <=> Acetate + NADH + H+ (R00710, EC 1.2.1.3). Catalysed by aldehyde dehydrogenase (NAD+): aldh16a1 (121503448), 121513596, 121518780, 121518974, 121522990, 121527347; aldehyde dehydrogenase family 9 member A1: aldh9a1a.1 (121512793), aldh9a1b (121520033); aldehyde dehydrogenase family 7 member A1: aldh7a1 (121512782).
- Acetaldehyde <=> Acetate. Acetaldehyde + NADP+ + H2O <=> Acetate + NADPH + H+ (R00711, EC 1.2.1.5). Catalysed by aldehyde dehydrogenase (NAD(P)+): aldh3b4 (121510504), aldh3b1 (121529032).
- (S)-Lactate <=> Pyruvate. (S)-Lactate + NAD+ <=> Pyruvate + NADH + H+ (R00703, EC 1.1.1.27). Catalysed by L-lactate dehydrogenase: ldhba (121505455), ldha (121514428), ldhbb (121515589).
- Ethanol <=> Acetaldehyde. Ethanol + NADP+ <=> Acetaldehyde + NADPH + H+ (R00746, EC 1.1.1.2). Catalysed by alcohol dehydrogenase (NADP+): akr1a1a (121509673), akr1a1b (121511690).
- Ethanol <=> Acetaldehyde. Ethanol + NAD+ <=> Acetaldehyde + NADH + H+ (R00754, EC 1.1.1.1). Catalysed by S-(hydroxymethyl)glutathione dehydrogenase / alcohol dehydrogenase: 121516459, 121516845, 121525763, 121526253, 121526472, 121526678.
- D-Glucose 1-phosphate <=> alpha-D-Glucose 6-phosphate (R00959, EC 5.4.2.2). Catalysed by phosphoglucomutase: pgm1 (121512538), 121520382; phosphoglucomutase / phosphopentomutase: pgm2 (121509132).

Name of this pathway: Glycolysis / Gluconeogenesis - Cheilinus undulatus (humphead wrasse)
KEGG pathway cud00010
Class: Metabolism > Carbohydrate metabolism

[Modules complete in this genome]
- Glycolysis, core module involving three-carbon compounds (M00002)
- Gluconeogenesis, oxaloacetate => fructose-6P (M00003)
- Glycolysis (Embden-Meyerhof pathway), glucose => pyruvate (M00001)
- Pyruvate oxidation, pyruvate => acetyl-CoA (M00307)
